MapMan bin: Nutrient uptake > nitrogen assimilation > ammonium assimilation > glutamate synthase activities > Fd-dependent glutamate synthase (Fd-GOGAT)
Species: Lolium perenne
Database: MapMan bin assignment (PLAZA 5.0)
Identifier: 25.1.4.2.1
Parent bin: Nutrient uptake > nitrogen assimilation > ammonium assimilation > glutamate synthase activities

Genes assigned to this bin (1):
- V3.Lp_chr2_0G2236
